Chromatin organisation > post-translational histone modification > histone lysine methylation
Ceratophyllum demersum, MapMan bin assignment (PLAZA 5.0)

Identifier: 12.3.3
Parent bin: Chromatin organisation > post-translational histone modification
Child terms with annotated genes: Chromatin organisation > post-translational histone modification > histone lysine methylation > COMPASS histone trimethylation complex (11); Chromatin organisation > post-translational histone modification > histone lysine methylation > class-I histone methyltransferase activities (26); Chromatin organisation > post-translational histone modification > histone lysine methylation > class-II histone methyltransferase (ASH) (7); Chromatin organisation > post-translational histone modification > histone lysine methylation > class-III histone methyltransferase (Trithorax) (11); Chromatin organisation > post-translational histone modification > histone lysine methylation > class-IV histone methyltransferase (ATXR) (3); Chromatin organisation > post-translational histone modification > histone lysine methylation > class-V histone methyltransferase (Suvar) (6); Chromatin organisation > post-translational histone modification > histone lysine methylation > AOD group histone demethylase activities (7); Chromatin organisation > post-translational histone modification > histone lysine methylation > JmjC group histone demethylase activities (16); Chromatin organisation > post-translational histone modification > histone lysine methylation > histone methylation reader activities (7)

Chromatin organisation > post-translational histone modification > histone lysine methylation > COMPASS histone trimethylation complex (11):
- CDE02G1762
- CDE02G2983
- CDE04G1921
- CDE04G2187
- CDE05G2315
- CDE05G3340
- CDE06G0667
- CDE06G1612
- CDE06G1770
- CDE07G1685
- CDE08G1675

Chromatin organisation > post-translational histone modification > histone lysine methylation > class-I histone methyltransferase activities (26):
- CDE05G0906
- CDE06G1193
- CDE02G0709
- CDE05G1598
- CDE05G1308
- CDE05G2554
- CDE04G0488
- CDE02G4476
- CDE04G1760
- CDE05G1083
- CDE07G1229
- CDE05G1393
- CDE07G0021
- CDE03G0403
- CDE11G0829
- CDE05G2653
- CDE02G1140
- CDE04G3590
- CDE07G1740
- CDE11G0387
- CDE02G4715
- CDE05G0762
- CDE08G1661
- CDE06G0438
- CDE01G0392
- CDE04G0520

Chromatin organisation > post-translational histone modification > histone lysine methylation > class-II histone methyltransferase (ASH) (7):
CDE02G0098, CDE08G1614, CDE02G2773, CDE12G0409, CDE02G1847, CDE11G0443, CDE11G0913

Chromatin organisation > post-translational histone modification > histone lysine methylation > class-III histone methyltransferase (Trithorax) (11):
CDE01G0775, CDE03G0396, CDE04G1416, CDE04G2617, CDE05G3394, CDE06G0375, CDE08G0754, CDE08G1215, CDE10G0155, CDE10G1010, CDE11G1115

Chromatin organisation > post-translational histone modification > histone lysine methylation > class-IV histone methyltransferase (ATXR) (3):
CDE02G4793, CDE04G3247, CDE12G0363

Chromatin organisation > post-translational histone modification > histone lysine methylation > class-V histone methyltransferase (Suvar) (6):
CDE05G1476, CDE05G1865, CDE05G3148, CDE08G0750, CDE09G0016, CDE09G0277

Chromatin organisation > post-translational histone modification > histone lysine methylation > AOD group histone demethylase activities (7):
CDE02G3594, CDE04G0128, CDE05G2357, CDE10G0103, CDE10G1212, CDE10G1297, CDE11G0594

Chromatin organisation > post-translational histone modification > histone lysine methylation > JmjC group histone demethylase activities (16):
CDE03G0389, CDE02G1342, CDE05G0450, CDE09G1119, CDE02G2501, CDE06G1958, CDE03G0287, CDE06G1556, CDE04G2798, CDE11G0211, CDE05G1883, CDE07G0411, CDE07G1171, CDE04G2890, CDE05G0587, CDE08G1685

Chromatin organisation > post-translational histone modification > histone lysine methylation > histone methylation reader activities (7):
CDE07G0504, CDE07G1860, CDE06G2572, CDE05G1744, CDE10G1275, CDE11G0246, CDE04G2356
